A KEGG organism pathway
Organism: Eggerthella sp. YY7918 (Prokaryotes > Bacteria > Actinomycetota > Eggerthella)
Genes are placed on KEGG's reference pathway by orthology. The organism may not use every step.

## Interactions and regulation (reference wiring, genes placed by orthology)
  Key: -> activation, -| inhibition, => induced expression, =| repressed expression, --- binding, -+- dissociation, ..> indirect effect, -/- lost interaction, ... state change.
  Orthophosphate is linked to EGYY_27720 [phoR] (relation type not given)
  EGYY_27720 [phoR] -> EGYY_27730 [phoB1] (phosphorylation)
  OmpR => EGYY_27770 [pstS]
  Potassium cation -> EGYY_06090 [kdpD]
  EGYY_06090 [kdpD] -> EGYY_06080 [kdpE] (phosphorylation)
  EGYY_06080 [kdpE] => EGYY_06120 [kdpA]; EGYY_06110 [kdpB]; EGYY_06100 [kdpC]
  EGYY_13050 [nreC] => EGYY_13050 [nreC]
  RpoN => EGYY_01200 [pilA]
  BaeS -| EGYY_02390 [ciaR]
  EGYY_02390 [ciaR] => EGYY_02390 [ciaR]; BaeS
  CheR -> Tar (methylation)
  BaeS -> EGYY_06610 [vanRC] (phosphorylation)
  EGYY_22070 [nisK] -> EGYY_22060 [nisR] (phosphorylation)
  EGYY_22060 [nisR] => EGYY_22070 [nisK]; EGYY_22060 [nisR]; CcmA; EGYY_22040 [nisE]; EGYY_22050 [nisG]

## Genes
  EGYY_27720: hypothetical protein [K07636; EC 2.7.13.3]
  EGYY_27730: hypothetical protein [K07658]
  OmpR (EGYY_03260): response regulator [K07776]
  OmpR (EGYY_03870): response regulator [K07776]
  EGYY_27770: hypothetical protein [K02040]
  DegQ (EGYY_06690): trypsin-like serine protease [K04771; EC 3.4.21.107]
  EGYY_06090: hypothetical protein [K07646; EC 2.7.13.3]
  EGYY_06080: hypothetical protein [K07667]
  EGYY_06120: hypothetical protein [K01546]
  EGYY_06110: hypothetical protein [K01547; EC 7.2.2.6]
  EGYY_06100: hypothetical protein [K01548]
  DnaA (EGYY_00010): ATPase involved in DNA replication initiation [K02313]
  EGYY_21450: hypothetical protein [K11521]
  BaeS (EGYY_02400): signal transduction histidine kinase [K14982; EC 2.7.13.3]
  EGYY_02390: hypothetical protein [K14983]
  BaeS (EGYY_14250): signal transduction histidine kinase [K18350; EC 2.7.13.3]
  EGYY_06610: hypothetical protein [K18349]
  EGYY_22070: hypothetical protein [K20487; EC 2.7.13.3]
  EGYY_22060: hypothetical protein [K20488]
  CcmA (EGYY_22030): ABC-type multidrug transport system, ATPase component [K20490]
  EGYY_22040: predicted periplasmic [K20491]
  EGYY_22050: hypothetical protein [K20492]
  EGYY_10850: hypothetical protein [K00027; EC 1.1.1.38]
  CcmA (EGYY_10620): ABC-type multidrug transport system, ATPase component [K09697; EC 7.2.2.4]
  NatB_(BS) (EGYY_10630): ABC-type Na+ efflux pump, permease component [K09696]
  MscS (EGYY_07730): small-conductance mechanosensitive channel [K08177]
  EGYY_23780: hypothetical protein [K08177]
  EGYY_10130: hypothetical protein [K07678; EC 2.7.13.3]
  EGYY_13050: hypothetical protein [K07696]
  EGYY_22640: hypothetical protein [K02651]
  EGYY_22690: uncharacterized protein involved in type IV pili biogenesis [K02279]
  EGYY_22680: ATPase involved in chromosome partitioning [K02282]
  irB11 (EGYY_22670): type IV secretory pathway, VirB11 component [K02283; EC 7.4.2.8]
  EGYY_22660: hypothetical protein [K12510]
  EGYY_22650: hypothetical protein [K12511]
  GlnK (EGYY_20210): nitrogen regulatory protein PII [K04751]
  EGYY_20170: hypothetical protein [K01915; EC 6.3.1.2]
  EGYY_20230: hypothetical protein [K01915; EC 6.3.1.2]
  EGYY_23680: hypothetical protein [K01915; EC 6.3.1.2]
  RpoN (EGYY_03230): DNA-directed RNA polymerase specialized sigma subunit, sigma54 homolog [K03092]
  RpoN (EGYY_06830): DNA-directed RNA polymerase specialized sigma subunit, sigma54 homolog [K03092]
  EGYY_01200: hypothetical protein [K02650]
  HyaA (EGYY_12330): Ni,Fe-hydrogenase I small subunit [K06282; EC 1.12.99.6]
  HyaC (EGYY_12350): Ni,Fe-hydrogenase I cytochrome b subunit [K03620]
  CheR (EGYY_04780): methylase of chemotaxis methyl-accepting protein [K00575; EC 2.1.1.80]
  Tar (EGYY_04770): methyl-accepting chemotaxis protein [K03406]
  EGYY_04740: hypothetical protein [K03408]
  CheA (EGYY_04750): chemotaxis protein histidine kinase [K03407; EC 2.7.13.3]
  EGYY_22490: hypothetical protein [K08357]
  CydA (EGYY_03620): cytochrome bd-type quinol oxidase, subunit 1 [K00425; EC 7.1.1.7]
  EGYY_03630: hypothetical protein [K00426; EC 7.1.1.7]
  EGYY_07130: hypothetical protein [K01791; EC 5.1.3.14]
  EGYY_07120: hypothetical protein [K02472; EC 1.1.1.336]
  ArcB (EGYY_05360): Hpt domain-containing protein [K20976]

The pathway described above: Two-component system - Eggerthella sp. YY7918
KEGG pathway eyy02020
Class: Environmental Information Processing > Signal transduction
